Organism: Ananas comosus
Source: MapMan bin assignment (PLAZA 5.0)

Genes assigned to this bin (2):
- Aco007471
- Aco029371

MapMan bin: Redox homeostasis > thiol-based redox regulation > thioredoxin activities > O-type thioredoxin
Identifier: 10.4.3.3
Parent bin: Redox homeostasis > thiol-based redox regulation > thioredoxin activities
